# Glycolysis / Gluconeogenesis - Fictibacillus enclensis
KEGG pathway fec00010
Organism: Fictibacillus enclensis (Prokaryotes > Bacteria > Bacilli > Fictibacillus)
Genes are placed on KEGG's reference pathway by orthology. The organism may not use every step.
Only part of this genome's gene assignments is listed here.
Class: Metabolism > Carbohydrate metabolism

Glycolysis is the process of converting glucose into pyruvate and generating small amounts of ATP (energy) and NADH (reducing power). It is a central pathway that produces important precursor metabolites: six-carbon compounds of glucose-6P and fructose-6P and three-carbon compounds of glycerone-P, glyceraldehyde-3P, glycerate-3P, phosphoenolpyruvate, and pyruvate. Acetyl-CoA, another important precursor metabolite, is produced by oxidative decarboxylation of pyruvate. When the enzyme genes of this pathway are examined in completely sequenced genomes, the reaction steps of three-carbon compounds from glycerone-P to pyruvate form a conserved core module, which is found in almost all organisms and which sometimes contains operon structures in bacterial genomes. Gluconeogenesis is a synthesis pathway of glucose from noncarbohydrate precursors. It is essentially a reversal of glycolysis with minor variations of alternative paths.

Glycolysis (Embden-Meyerhof pathway), glucose => pyruvate (module M00001, complete in this genome):
1. alpha-D-Glucose => alpha-D-Glucose 6-phosphate. ATP + alpha-D-Glucose <=> ADP + alpha-D-Glucose 6-phosphate (R01786, EC 2.7.1.2). Catalysed by glucokinase: QNH15_15260, QNH15_21780, QNH15_25795.
2. alpha-D-Glucose 6-phosphate <=> D-Fructose 6-phosphate. Reaction R13199.
3. D-Fructose 6-phosphate => D-Fructose 1,6-bisphosphate. ATP + D-Fructose 6-phosphate <=> ADP + D-Fructose 1,6-bisphosphate (R00756, EC 2.7.1.11). Catalysed by 6-phosphofructokinase 1: pfkA (QNH15_17480).
4. D-Fructose 1,6-bisphosphate <=> Glycerone phosphate + D-Glyceraldehyde 3-phosphate. Reaction R01068.
5. Glycerone phosphate <=> D-Glyceraldehyde 3-phosphate. D-Glyceraldehyde 3-phosphate <=> Glycerone phosphate (R01015, EC 5.3.1.1). Catalysed by triosephosphate isomerase (TIM): tpiA (QNH15_21125).
6. D-Glyceraldehyde 3-phosphate <=> 3-Phospho-D-glyceroyl phosphate. D-Glyceraldehyde 3-phosphate + Orthophosphate + NAD+ <=> 3-Phospho-D-glyceroyl phosphate + NADH + H+ (R01061, EC 1.2.1.12, 1.2.1.59). Catalysed by glyceraldehyde 3-phosphate dehydrogenase (phosphorylating): gap (QNH15_21135); glyceraldehyde-3-phosphate dehydrogenase (NAD(P)+) (phosphorylating): QNH15_17405. Alternatively: D-Glyceraldehyde 3-phosphate + Orthophosphate + NADP+ <=> 3-Phospho-D-glyceroyl phosphate + NADPH + H+ (R01063, EC 1.2.1.59). Catalysed by glyceraldehyde-3-phosphate dehydrogenase (NAD(P)+) (phosphorylating): QNH15_17405.
7. 3-Phospho-D-glyceroyl phosphate <=> 3-Phospho-D-glycerate. ATP + 3-Phospho-D-glycerate <=> ADP + 3-Phospho-D-glyceroyl phosphate (R01512, EC 2.7.2.3). Catalysed by phosphoglycerate kinase: QNH15_21130.
8. 3-Phospho-D-glycerate <=> 2-Phospho-D-glycerate. 2-Phospho-D-glycerate <=> 3-Phospho-D-glycerate (R01518, EC 5.4.2.12). Catalysed by 2,3-bisphosphoglycerate-independent phosphoglycerate mutase: gpmI (QNH15_21120).
9. 2-Phospho-D-glycerate <=> Phosphoenolpyruvate. 2-Phospho-D-glycerate <=> Phosphoenolpyruvate + H2O (R00658, EC 4.2.1.11). Catalysed by enolase 1/2/3: eno (QNH15_21115).
10. Phosphoenolpyruvate => Pyruvate. ATP + Pyruvate <=> ADP + Phosphoenolpyruvate (R00200, EC 2.7.1.40). Catalysed by pyruvate kinase: pyk (QNH15_17475).

Gluconeogenesis, oxaloacetate => fructose-6P (module M00003, complete in this genome):
1. Oxaloacetate => Phosphoenolpyruvate. ATP + Oxaloacetate <=> ADP + Phosphoenolpyruvate + CO2 (R00341, EC 4.1.1.49). Catalysed by phosphoenolpyruvate carboxykinase (ATP): pckA (QNH15_17980).
2. Phosphoenolpyruvate <=> 2-Phospho-D-glycerate. Reaction R00658 (eno), as in step 9 of module M00001.
3. 2-Phospho-D-glycerate <=> 3-Phospho-D-glycerate. Reaction R01518 (gpmI), as in step 8 of module M00001.
4. 3-Phospho-D-glycerate <=> 3-Phospho-D-glyceroyl phosphate. Reaction R01512 (QNH15_21130), as in step 7 of module M00001.
5. 3-Phospho-D-glyceroyl phosphate <=> D-Glyceraldehyde 3-phosphate. Reaction R01061 (gap, QNH15_17405), as in step 6 of module M00001. Alternatively: Reaction R01063 (QNH15_17405), as in step 6 of module M00001.
6. D-Glyceraldehyde 3-phosphate <=> Glycerone phosphate. Reaction R01015 (tpiA), as in step 5 of module M00001.
7. Glycerone phosphate + D-Glyceraldehyde 3-phosphate <=> D-Fructose 1,6-bisphosphate. Reaction R01068.
8. D-Fructose 1,6-bisphosphate => D-Fructose 6-phosphate. D-Fructose 1,6-bisphosphate + H2O <=> D-Fructose 6-phosphate + Orthophosphate (R00762, EC 3.1.3.11). Catalysed by fructose-1,6-bisphosphatase II: glpX (QNH15_22175), glpX (QNH15_25225).

Pyruvate oxidation, pyruvate => acetyl-CoA (module M00307, complete in this genome):
1. Pyruvate + Thiamin diphosphate => 2-(alpha-Hydroxyethyl)thiamine diphosphate. Pyruvate + Thiamin diphosphate <=> 2-(alpha-Hydroxyethyl)thiamine diphosphate + CO2 (R00014, EC 1.2.4.1). Catalysed by pyruvate dehydrogenase E1 component subunit alpha: pdhA (QNH15_10315); pyruvate dehydrogenase E1 component subunit beta: QNH15_05250, QNH15_10320.
2. 2-(alpha-Hydroxyethyl)thiamine diphosphate + Enzyme N6-(lipoyl)lysine <=> [Dihydrolipoyllysine-residue acetyltransferase] S-acetyldihydrolipoyllysine + Thiamin diphosphate (R03270, EC 1.2.4.1). Catalysed by pyruvate dehydrogenase E1 component subunit alpha: pdhA; pyruvate dehydrogenase E1 component subunit beta: QNH15_05250, QNH15_10320.
3. [Dihydrolipoyllysine-residue acetyltransferase] S-acetyldihydrolipoyllysine <=> Acetyl-CoA + Enzyme N6-(dihydrolipoyl)lysine. Acetyl-CoA + Enzyme N6-(dihydrolipoyl)lysine <=> CoA + [Dihydrolipoyllysine-residue acetyltransferase] S-acetyldihydrolipoyllysine (R02569, EC 2.3.1.12). Catalysed by pyruvate dehydrogenase E2 component (dihydrolipoyllysine-residue acetyltransferase): QNH15_05255, QNH15_10325, QNH15_13680.
Alternative to steps 1-3: Pyruvate => Acetyl-CoA. Pyruvate + CoA + NAD+ <=> Acetyl-CoA + CO2 + NADH + H+ (R00209, EC 1.2.1.104). Catalysed by pyruvate dehydrogenase E1 component subunit alpha: pdhA; pyruvate dehydrogenase E1 component subunit beta: QNH15_05250, QNH15_10320; dihydrolipoyl dehydrogenase: lpdA (QNH15_05260), lpdA (QNH15_10330), lpdA (QNH15_13675), lpdA (QNH15_14950); pyruvate dehydrogenase E2 component (dihydrolipoyllysine-residue acetyltransferase): QNH15_05255, QNH15_10325, QNH15_13680. Alternatively: 2 Reduced ferredoxin + Acetyl-CoA + CO2 + 2 H+ <=> 2 Oxidized ferredoxin + Pyruvate + CoA (R01196, EC 1.2.7.11). Catalysed by 2-oxoglutarate/2-oxoacid ferredoxin oxidoreductase subunit alpha: QNH15_11480; 2-oxoglutarate/2-oxoacid ferredoxin oxidoreductase subunit beta: QNH15_11485.
4. Enzyme N6-(dihydrolipoyl)lysine <=> Enzyme N6-(lipoyl)lysine. Enzyme N6-(dihydrolipoyl)lysine + NAD+ <=> Enzyme N6-(lipoyl)lysine + NADH + H+ (R07618, EC 1.8.1.4). Catalysed by dihydrolipoyl dehydrogenase: lpdA.

Further reactions:
alpha-D-Glucose <=> beta-D-Glucose (R01602, EC 5.1.3.3). Catalysed by aldose 1-epimerase: QNH15_03040.
beta-D-Glucose => beta-D-Glucose 6-phosphate. ATP + beta-D-Glucose <=> ADP + beta-D-Glucose 6-phosphate (R01600, EC 2.7.1.2). Catalysed by glucokinase: QNH15_15260, QNH15_21780, QNH15_25795.
Acetate => Acetyl-CoA. ATP + Acetate + CoA <=> AMP + Diphosphate + Acetyl-CoA (R00235, EC 6.2.1.1). Catalysed by acetyl-CoA synthetase: QNH15_17630, acsA (QNH15_17690).
Acetaldehyde <=> Acetate. Acetaldehyde + NAD+ + H2O <=> Acetate + NADH + H+ (R00710, EC 1.2.1.3). Catalysed by aldehyde dehydrogenase (NAD+): QNH15_03740, QNH15_04900, QNH15_22700.
Ethanol <=> Acetaldehyde. Ethanol + NADP+ <=> Acetaldehyde + NADPH + H+ (R00746, EC 1.1.1.2). Catalysed by alcohol dehydrogenase (NADP+): QNH15_20910.
Ethanol <=> Acetaldehyde. Ethanol + NAD+ <=> Acetaldehyde + NADH + H+ (R00754, EC 1.1.1.1). Catalysed by S-(hydroxymethyl)glutathione dehydrogenase / alcohol dehydrogenase: QNH15_20760, QNH15_23060; alcohol dehydrogenase, propanol-preferring: adhP (QNH15_08060).
D-Glucose 1-phosphate <=> alpha-D-Glucose 6-phosphate (R00959, EC 5.4.2.2). Catalysed by phosphoglucomutase: QNH15_04550.
D-Glucose => alpha-D-Glucose 6-phosphate. Protein N(pi)-phospho-L-histidine + D-Glucose <=> Protein histidine + alpha-D-Glucose 6-phosphate (R02738, EC 2.7.1.199). Catalysed by sugar PTS system EIIA component: QNH15_03875; maltose/glucose PTS system EIICB component: QNH15_23615; glucose PTS system EIICBA or EIICB component: ptsG (QNH15_17165).
Salicin => Salicin 6-phosphate. Protein N(pi)-phospho-L-histidine + Salicin <=> Protein histidine + Salicin 6-phosphate (R04394, EC 2.7.1.-). Catalysed by sugar PTS system EIIA component: QNH15_03875.
Salicin 6-phosphate => beta-D-Glucose 6-phosphate. Salicin 6-phosphate + H2O <=> Salicyl alcohol + beta-D-Glucose 6-phosphate (R05134, EC 3.2.1.86). Catalysed by 6-phospho-beta-glucosidase: QNH15_13225.
Arbutin => Arbutin 6-phosphate. Protein N(pi)-phospho-L-histidine + Arbutin <=> Protein histidine + Arbutin 6-phosphate (R05132, EC 2.7.1.-). Catalysed by sugar PTS system EIIA component: QNH15_03875.
Arbutin 6-phosphate => beta-D-Glucose 6-phosphate. Arbutin 6-phosphate + H2O <=> Hydroquinone + beta-D-Glucose 6-phosphate (R05133, EC 3.2.1.86). Catalysed by 6-phospho-beta-glucosidase: QNH15_13225.

Modules complete in this genome:
Glycolysis, core module involving three-carbon compounds (M00002)
Gluconeogenesis, oxaloacetate => fructose-6P (M00003)
Glycolysis (Embden-Meyerhof pathway), glucose => pyruvate (M00001)
Pyruvate oxidation, pyruvate => acetyl-CoA (M00307)
